Glycolysis/gluconeogenesis in Lelliottia amnigena
Subsystem of Lelliottia_amnigena_S32_bc32_testmultiplegenomes (TheMEMOLab/SalmonMicrobialGenomeAtlas_SMGA), a genome-scale metabolic model of Lelliottia amnigena. It holds 37 reactions and 67 genes.

reaction | equation | compartment | EC | gene rule | PMID
6-phospho-beta-glucosidase | H2O + Salicin 6-phosphate => 2-(Hydroxymethyl)phenol + D-Glucose 6-phosphate | cytosol | 3.2.1.86 | Lelliottia_amnigena_S32_bc32__testmultiplegenomes.RAST.CDS.2561 or Lelliottia_amnigena_S32_bc32__testmultiplegenomes.RAST.CDS.2560 or Lelliottia_amnigena_S32_bc32__testmultiplegenomes.RAST.CDS.3764 or Lelliottia_amnigena_S32_bc32__testmultiplegenomes.RAST.CDS.4608 or Lelliottia_amnigena_S32_bc32__testmultiplegenomes.RAST.CDS.3977 or Lelliottia_amnigena_S32_bc32__testmultiplegenomes.RAST.CDS.2882 or Lelliottia_amnigena_S32_bc32__testmultiplegenomes.RAST.CDS.1012 or Lelliottia_amnigena_S32_bc32__testmultiplegenomes.RAST.CDS.4607 or Lelliottia_amnigena_S32_bc32__testmultiplegenomes.RAST.CDS.4311 or Lelliottia_amnigena_S32_bc32__testmultiplegenomes.RAST.CDS.2883 or Lelliottia_amnigena_S32_bc32__testmultiplegenomes.RAST.CDS.3763 | -
Glucose-6-Phosphate Isomerase | D-Glucose 6-phosphate <=> D-Fructose 6-phosphate | cytosol | 5.3.1.9 | Lelliottia_amnigena_S32_bc32__testmultiplegenomes.RAST.CDS.2285 | -
beta-D-Glucose 6-phosphate ketol-isomerase | beta-D-glucose 6-phosphate <=> D-Fructose 6-phosphate | cytosol | 5.3.1.9 | Lelliottia_amnigena_S32_bc32__testmultiplegenomes.RAST.CDS.2285 | -
Phosphofructokinase | ATP + D-Fructose 6-phosphate => ADP + D-Fructose 1,6-bisphosphate + H+ | cytosol | 2.7.1.11 | Lelliottia_amnigena_S32_bc32__testmultiplegenomes.RAST.CDS.486 or Lelliottia_amnigena_S32_bc32__testmultiplegenomes.RAST.CDS.2766 | -
Fructose-Bisphosphate Aldolase | D-Fructose 1,6-bisphosphate <=> Dihydroxyacetone phosphate + Glyceraldehyde 3-phosphate | cytosol | 4.1.2.13 | Lelliottia_amnigena_S32_bc32__testmultiplegenomes.RAST.CDS.3736 or Lelliottia_amnigena_S32_bc32__testmultiplegenomes.RAST.CDS.4662 | -
Triose-Phosphate Isomerase | Dihydroxyacetone phosphate <=> Glyceraldehyde 3-phosphate | cytosol | 5.3.1.1 | Lelliottia_amnigena_S32_bc32__testmultiplegenomes.RAST.CDS.2770 | -
Glyceraldehyde-3-Phosphate Dehydrogenase | Glyceraldehyde 3-phosphate + NAD+ + phosphate <=> 3-Phospho-D-glyceroyl phosphate + H+ + NADH | cytosol | 1.2.1.12, 1.2.1.59 | Lelliottia_amnigena_S32_bc32__testmultiplegenomes.RAST.CDS.1 or Lelliottia_amnigena_S32_bc32__testmultiplegenomes.RAST.CDS.5871 or Lelliottia_amnigena_S32_bc32__testmultiplegenomes.RAST.CDS.552 | -
Acylphosphatase | 3-Phospho-D-glyceroyl phosphate + H2O => 3-Phospho-D-glycerate + H+ + phosphate | cytosol | 3.6.1.7 | Lelliottia_amnigena_S32_bc32__testmultiplegenomes.RAST.CDS.815 or Lelliottia_amnigena_S32_bc32__testmultiplegenomes.RAST.CDS.3981 | -
Phosphoglycerate Kinase | 3-Phospho-D-glycerate + ATP <=> 3-Phospho-D-glyceroyl phosphate + ADP | cytosol | 2.7.2.3 | Lelliottia_amnigena_S32_bc32__testmultiplegenomes.RAST.CDS.3735 | -
Phosphoglycerate Mutase | D-Glycerate 2-phosphate <=> 3-Phospho-D-glycerate | cytosol | 5.4.2.1, 5.4.2.11, 5.4.2.12 | (Lelliottia_amnigena_S32_bc32__testmultiplegenomes.RAST.CDS.1863 or Lelliottia_amnigena_S32_bc32__testmultiplegenomes.RAST.CDS.1086 or Lelliottia_amnigena_S32_bc32__testmultiplegenomes.RAST.CDS.1085) or Lelliottia_amnigena_S32_bc32__testmultiplegenomes.RAST.CDS.2441 | -
Fructose-Bisphosphatase | D-Fructose 1,6-bisphosphate + H2O => D-Fructose 6-phosphate + phosphate | cytosol | 3.1.3.11 | (Lelliottia_amnigena_S32_bc32__testmultiplegenomes.RAST.CDS.2052 or Lelliottia_amnigena_S32_bc32__testmultiplegenomes.RAST.CDS.2053) or Lelliottia_amnigena_S32_bc32__testmultiplegenomes.RAST.CDS.2774 | -
Phosphoglucomutase | D-Glucose 1-phosphate <=> D-Glucose 6-phosphate | cytosol | 5.4.2.2, 5.4.2.5, 5.4.2.8 | Lelliottia_amnigena_S32_bc32__testmultiplegenomes.RAST.CDS.1143 | -
Salicin 6 phosphate glucohydrolase | H2O + Salicin 6-phosphate => 2-(Hydroxymethyl)phenol + beta-D-glucose 6-phosphate | cytosol | - | Lelliottia_amnigena_S32_bc32__testmultiplegenomes.RAST.CDS.4311 or Lelliottia_amnigena_S32_bc32__testmultiplegenomes.RAST.CDS.4607 or Lelliottia_amnigena_S32_bc32__testmultiplegenomes.RAST.CDS.2883 or Lelliottia_amnigena_S32_bc32__testmultiplegenomes.RAST.CDS.3763 or Lelliottia_amnigena_S32_bc32__testmultiplegenomes.RAST.CDS.4608 or Lelliottia_amnigena_S32_bc32__testmultiplegenomes.RAST.CDS.2561 or Lelliottia_amnigena_S32_bc32__testmultiplegenomes.RAST.CDS.2560 or Lelliottia_amnigena_S32_bc32__testmultiplegenomes.RAST.CDS.3764 or Lelliottia_amnigena_S32_bc32__testmultiplegenomes.RAST.CDS.3977 or Lelliottia_amnigena_S32_bc32__testmultiplegenomes.RAST.CDS.2882 or Lelliottia_amnigena_S32_bc32__testmultiplegenomes.RAST.CDS.1012 | -
Arbutin 6-phosphate glucohydrolase | Arbutin 6-phosphate + H2O => D-Glucose 6-phosphate + Hydroquinone | cytosol | 3.2.1.86 | Lelliottia_amnigena_S32_bc32__testmultiplegenomes.RAST.CDS.2883 or Lelliottia_amnigena_S32_bc32__testmultiplegenomes.RAST.CDS.3763 or Lelliottia_amnigena_S32_bc32__testmultiplegenomes.RAST.CDS.4311 or Lelliottia_amnigena_S32_bc32__testmultiplegenomes.RAST.CDS.4607 or Lelliottia_amnigena_S32_bc32__testmultiplegenomes.RAST.CDS.2882 or Lelliottia_amnigena_S32_bc32__testmultiplegenomes.RAST.CDS.1012 or Lelliottia_amnigena_S32_bc32__testmultiplegenomes.RAST.CDS.4608 or Lelliottia_amnigena_S32_bc32__testmultiplegenomes.RAST.CDS.2560 or Lelliottia_amnigena_S32_bc32__testmultiplegenomes.RAST.CDS.2561 or Lelliottia_amnigena_S32_bc32__testmultiplegenomes.RAST.CDS.3764 or Lelliottia_amnigena_S32_bc32__testmultiplegenomes.RAST.CDS.3977 | -
Arbutin 6-phosphate glucohydrolase | Arbutin 6-phosphate + H2O => beta-D-glucose 6-phosphate + Hydroquinone | cytosol | - | Lelliottia_amnigena_S32_bc32__testmultiplegenomes.RAST.CDS.4608 or Lelliottia_amnigena_S32_bc32__testmultiplegenomes.RAST.CDS.3764 or Lelliottia_amnigena_S32_bc32__testmultiplegenomes.RAST.CDS.2560 or Lelliottia_amnigena_S32_bc32__testmultiplegenomes.RAST.CDS.2561 or Lelliottia_amnigena_S32_bc32__testmultiplegenomes.RAST.CDS.3977 or Lelliottia_amnigena_S32_bc32__testmultiplegenomes.RAST.CDS.2882 or Lelliottia_amnigena_S32_bc32__testmultiplegenomes.RAST.CDS.1012 or Lelliottia_amnigena_S32_bc32__testmultiplegenomes.RAST.CDS.4311 or Lelliottia_amnigena_S32_bc32__testmultiplegenomes.RAST.CDS.4607 or Lelliottia_amnigena_S32_bc32__testmultiplegenomes.RAST.CDS.2883 or Lelliottia_amnigena_S32_bc32__testmultiplegenomes.RAST.CDS.3763 | -
alcohol dehydrogenase (ethanol) | Ethanol + NAD+ <=> Acetaldehyde + H+ + NADH | cytosol | 1.1.1.1, 1.1.1.71 | Lelliottia_amnigena_S32_bc32__testmultiplegenomes.RAST.CDS.5242 or Lelliottia_amnigena_S32_bc32__testmultiplegenomes.RAST.CDS.3329 or Lelliottia_amnigena_S32_bc32__testmultiplegenomes.RAST.CDS.2417 or Lelliottia_amnigena_S32_bc32__testmultiplegenomes.RAST.CDS.5241 or Lelliottia_amnigena_S32_bc32__testmultiplegenomes.RAST.CDS.449 | -
Aldehyde Dehydrogenase (Acetaldehyde, NADP) | Acetaldehyde + H2O + NADP+ => Acetate + 2 H+ + NADPH | cytosol | 1.2.1.-, 1.2.1.4, 1.2.1.5 | Lelliottia_amnigena_S32_bc32__testmultiplegenomes.RAST.CDS.3589 or (Lelliottia_amnigena_S32_bc32__testmultiplegenomes.RAST.CDS.1401 or Lelliottia_amnigena_S32_bc32__testmultiplegenomes.RAST.CDS.1402) or Lelliottia_amnigena_S32_bc32__testmultiplegenomes.RAST.CDS.2416 or Lelliottia_amnigena_S32_bc32__testmultiplegenomes.RAST.CDS.3582 | -
Acetyl Coenzyme A Synthetase | Acetate + ATP + CoA => Acetyl-CoA + AMP + Diphosphate | cytosol | 6.2.1.1 | Lelliottia_amnigena_S32_bc32__testmultiplegenomes.RAST.CDS.2225 | -
pyruvate dehydrogenase (dihydrolipoamide) reversible | S-Acetyldihydrolipoamide + CoA <=> Acetyl-CoA + dihydrolipoamide | cytosol | 2.3.1.12, 2.3.1.168 | Lelliottia_amnigena_S32_bc32__testmultiplegenomes.RAST.CDS.1733 or Lelliottia_amnigena_S32_bc32__testmultiplegenomes.RAST.CDS.1734 | -
pyruvate dehydrogenase (dihydrolipoamide dehydrogenase) | dihydrolipoamide + NAD+ => H+ + lipoamide + NADH | cytosol | - | Lelliottia_amnigena_S32_bc32__testmultiplegenomes.RAST.CDS.1732 or Lelliottia_amnigena_S32_bc32__testmultiplegenomes.RAST.CDS.1732 | -
Thiamin diphosphate carboxylase | Acetaldehyde + Thiamine diphosphate <=> Hydroxy ethyl Thiamin diphosphate | cytosol | - | Lelliottia_amnigena_S32_bc32__testmultiplegenomes.RAST.CDS.4390 or Lelliottia_amnigena_S32_bc32__testmultiplegenomes.RAST.CDS.4391 or Lelliottia_amnigena_S32_bc32__testmultiplegenomes.RAST.CDS.4389 | -
6-phospho-beta-glucosidase | 6-Phospho-beta-D-glucosyl-(1,4)-D-glucose + H2O => D-Glucose 6-phosphate + D-glucose | cytosol | - | Lelliottia_amnigena_S32_bc32__testmultiplegenomes.RAST.CDS.3763 or Lelliottia_amnigena_S32_bc32__testmultiplegenomes.RAST.CDS.2883 or Lelliottia_amnigena_S32_bc32__testmultiplegenomes.RAST.CDS.4311 or Lelliottia_amnigena_S32_bc32__testmultiplegenomes.RAST.CDS.4607 or Lelliottia_amnigena_S32_bc32__testmultiplegenomes.RAST.CDS.1012 or Lelliottia_amnigena_S32_bc32__testmultiplegenomes.RAST.CDS.2882 or Lelliottia_amnigena_S32_bc32__testmultiplegenomes.RAST.CDS.3977 or Lelliottia_amnigena_S32_bc32__testmultiplegenomes.RAST.CDS.4608 or Lelliottia_amnigena_S32_bc32__testmultiplegenomes.RAST.CDS.2560 or Lelliottia_amnigena_S32_bc32__testmultiplegenomes.RAST.CDS.3764 or Lelliottia_amnigena_S32_bc32__testmultiplegenomes.RAST.CDS.2561 | -
Glucose-1-phosphatase | D-Glucose 1-phosphate + H2O <=> D-glucose + phosphate | cytosol | 3.1.3.10 | (Lelliottia_amnigena_S32_bc32__testmultiplegenomes.RAST.CDS.768 or Lelliottia_amnigena_S32_bc32__testmultiplegenomes.RAST.CDS.767 or Lelliottia_amnigena_S32_bc32__testmultiplegenomes.RAST.CDS.769) or (Lelliottia_amnigena_S32_bc32__testmultiplegenomes.RAST.CDS.2706 or Lelliottia_amnigena_S32_bc32__testmultiplegenomes.RAST.CDS.2705) | -
aldose 1-epimerase (glucose), reversible | beta D-glucose <=> D-glucose | cytosol | - | Lelliottia_amnigena_S32_bc32__testmultiplegenomes.RAST.CDS.1084 | -
Hexokinase (D-Glucose:ATP) | ATP + D-glucose => ADP + D-Glucose 6-phosphate + H+ | cytosol | 2.7.1.1, 2.7.1.2 | Lelliottia_amnigena_S32_bc32__testmultiplegenomes.RAST.CDS.4393 | -
Enolase | D-Glycerate 2-phosphate <=> H2O + Phosphoenolpyruvate | cytosol | 4.2.1.11 | Lelliottia_amnigena_S32_bc32__testmultiplegenomes.RAST.CDS.3913 or Lelliottia_amnigena_S32_bc32__testmultiplegenomes.RAST.CDS.3915 or Lelliottia_amnigena_S32_bc32__testmultiplegenomes.RAST.CDS.3914 | -
Pyruvate Kinase | ADP + H+ + Phosphoenolpyruvate => ATP + Pyruvate | cytosol | 2.7.1.40 | Lelliottia_amnigena_S32_bc32__testmultiplegenomes.RAST.CDS.395 or Lelliottia_amnigena_S32_bc32__testmultiplegenomes.RAST.CDS.5087 or Lelliottia_amnigena_S32_bc32__testmultiplegenomes.RAST.CDS.394 | -
L-Lactate Dehydrogenase | L-lactate + NAD+ <=> H+ + NADH + Pyruvate | cytosol | 1.1.1.27 | Lelliottia_amnigena_S32_bc32__testmultiplegenomes.RAST.CDS.5751 or Lelliottia_amnigena_S32_bc32__testmultiplegenomes.RAST.CDS.2434 | -
phosphoenolpyruvate synthase | ATP + H2O + Pyruvate => AMP + 2 H+ + Phosphoenolpyruvate + phosphate | cytosol | 2.7.9.2 | Lelliottia_amnigena_S32_bc32__testmultiplegenomes.RAST.CDS.429 | -
GTP:Pyruvate O2-Phosphotransferase | GDP + H+ + Phosphoenolpyruvate => GTP + Pyruvate | cytosol | - | Lelliottia_amnigena_S32_bc32__testmultiplegenomes.RAST.CDS.5087 or Lelliottia_amnigena_S32_bc32__testmultiplegenomes.RAST.CDS.394 or Lelliottia_amnigena_S32_bc32__testmultiplegenomes.RAST.CDS.395 | -
CTP:Pyruvate O2-Phosphotransferase | CDP + H+ + Phosphoenolpyruvate => CTP + Pyruvate | cytosol | - | Lelliottia_amnigena_S32_bc32__testmultiplegenomes.RAST.CDS.395 or Lelliottia_amnigena_S32_bc32__testmultiplegenomes.RAST.CDS.5087 or Lelliottia_amnigena_S32_bc32__testmultiplegenomes.RAST.CDS.394 | -
UTP:Pyruvate O2-Phosphotransferase | H+ + Phosphoenolpyruvate + UDP => Pyruvate + UTP | cytosol | - | Lelliottia_amnigena_S32_bc32__testmultiplegenomes.RAST.CDS.395 or Lelliottia_amnigena_S32_bc32__testmultiplegenomes.RAST.CDS.394 or Lelliottia_amnigena_S32_bc32__testmultiplegenomes.RAST.CDS.5087 | -
DATP:Pyruvate O2-Phosphotransferase | dADP + H+ + Phosphoenolpyruvate => dATP + Pyruvate | cytosol | 2.7.1.40 | Lelliottia_amnigena_S32_bc32__testmultiplegenomes.RAST.CDS.5087 or Lelliottia_amnigena_S32_bc32__testmultiplegenomes.RAST.CDS.394 or Lelliottia_amnigena_S32_bc32__testmultiplegenomes.RAST.CDS.395 | -
DATP:Pyruvate O2-Phosphotransferase | dGDP + H+ + Phosphoenolpyruvate => dGTP + Pyruvate | cytosol | - | Lelliottia_amnigena_S32_bc32__testmultiplegenomes.RAST.CDS.395 or Lelliottia_amnigena_S32_bc32__testmultiplegenomes.RAST.CDS.394 or Lelliottia_amnigena_S32_bc32__testmultiplegenomes.RAST.CDS.5087 | -
fructose-1-phosphate kinase | ATP + D-Fructose 1-phosphate => ADP + D-Fructose 1,6-bisphosphate + H+ | cytosol | 2.7.1.56 | Lelliottia_amnigena_S32_bc32__testmultiplegenomes.RAST.CDS.4570 | -
glucose-1-phosphate adenylyltransferase | ATP + D-Glucose 1-phosphate + H+ => ADP alpha-D-glucoside(2-) + Diphosphate | cytosol | 2.7.7.27 | Lelliottia_amnigena_S32_bc32__testmultiplegenomes.RAST.CDS.3086 or Lelliottia_amnigena_S32_bc32__testmultiplegenomes.RAST.CDS.3087 | -
Phosphofructokinase | ATP + D-Tagatose 6-phosphate => ADP + H+ + D-Tagatose 1,6-biphosphate | cytosol | 2.7.1.11, 2.7.1.144, 2.7.1.56 | Lelliottia_amnigena_S32_bc32__testmultiplegenomes.RAST.CDS.2766 or Lelliottia_amnigena_S32_bc32__testmultiplegenomes.RAST.CDS.486 | -